EMBL GEMs Methylotenera mobilis JLW8: Methionine Metabolism
Organism: Methylotenera mobilis JLW8
8 reactions and 9 genes.
The model file names no subsystems; reactions are grouped by the subsystem or pathway that their identifiers have in BiGG, VMH, KEGG or MetaCyc, so a group may be only a fragment of its pathway.

1. Adenosylhomocysteinase, EC 3.3.1.1
   S-Adenosyl-L-homocysteine + H2O <-> Adenosine + L-Homocysteine  (cytosol)
   Genes: WP_015833128.1

2. Methionine synthase, EC 2.1.1.13
   5-Methyltetrahydrofolate + L-Homocysteine -> H+ + L-Methionine + 5,6,7,8-Tetrahydrofolate  (cytosol)
   Genes: WP_015831911.1 or WP_015833223.1

3. Methionine adenosyltransferase, EC 2.5.1.6
   ATP + H2O + L-Methionine -> S-Adenosyl-L-methionine + Phosphate + Diphosphate  (cytosol)
   Genes: WP_015833130.1

4. Methionine oxidation (spontaneous)
   Hydrogen peroxide + L-Methionine -> H2O + L-Methionine Sulfoxide  (cytosol)
   Genes: none (spontaneous)

5. L-methionine-S-oxide reductase, EC 1.8.4.14
   L-Methionine Sulfoxide + Reduced thioredoxin -> H2O + L-Methionine + Oxidized thioredoxin  (cytosol)
   Genes: (WP_015831682.1 and WP_015832554.1) or (WP_015832554.1 and WP_015832964.1)

6. METS, EC 2.1.1.13
   5-Methyltetrahydrofolate + L-Homocysteine -> L-Methionine + 5,6,7,8-Tetrahydrofolate  (cytosol)
   Genes: WP_015831911.1 or WP_015833223.1

7. Homoserine O trans acetylase, EC 2.3.1.31
   Acetyl-CoA + L-Homoserine <-> CoA + O Acetyl L homoserine  (cytosol)
   Genes: WP_015833181.1 and WP_015833182.1

8. O acetylhomoserine  thiol  lyase, EC 2.5.1.49
   Hydrogen sulfide + O Acetyl L homoserine -> Acetate + H+ + L-Homocysteine  (cytosol)